Serotonin and melatonin biosynthesis in Cynoglossus semilaevis
Subsystem of 244447 (GEMsforTrophicLevels), a genome-scale metabolic model of Cynoglossus semilaevis. It holds 15 reactions and 54 genes.

1. HMR_4537, EC 1.14.16.4
   O2 + tetrahydrobiopterin + tryptophan => 4alpha-hydroxytetrahydrobiopterin + 5-hydroxy-L-tryptophan  (cytosol)
   Genes: tph1a or tph2

2. HMR_4545, EC 4.1.1.28
   5-hydroxy-L-tryptophan + H+ => CO2 + serotonin  (cytosol)
   Genes: ddc
   Evidence: PMID 11513473

3. HMR_4546, EC 2.3.1.87
   acetyl-CoA + serotonin => CoA + H+ + N-acetyl-serotonin  (cytosol)
   Genes: LOC103393389 or aanat1 or aanat2

4. HMR_4547, EC 2.1.1.4
   N-acetyl-serotonin + SAM => H+ + melatonin + SAH  (cytosol)
   Genes: asmt

5. HMR_4548, EC 1.14.14.1
   6-hydroxymelatonin + H+ <=> hydroxide + melatonin  (cytosol)
   Genes: cyp1b1 or cyp1a
   Evidence: PMID 12044950

6. HMR_4552
   hydroxide + melatonin <=> melatonin radical  (cytosol)
   Evidence: PMID 12044950

7. HMR_4553
   cyclic-3-hydroxymelatonin + H2O <=> hydroxide + melatonin radical  (cytosol)
   Evidence: PMID 12044950

8. HMR_4554
   6-hydroxy-1,2,3,4-tetrahydro-beta-carboline + H2O <=> formaldehyde + serotonin  (cytosol)
   Evidence: PMID 8891913

9. HMR_4558, EC 1.4.3.4
   H2O + O2 + serotonin => 5-hydroxyindoleacetaldehyde + H+ + H2O2 + NH3  (cytosol)
   Genes: maoa

10. HMR_4559, EC 1.2.1.3
   5-hydroxyindoleacetaldehyde + H2O + NAD+ => 5-hydroxyindoleacetate + 2 H+ + NADH  (cytosol)
   Genes: LOC103398401 or aldh3a2a or LOC103377642 or LOC103388719 or aldh9a1b or aldh7a1 or aldh3a2b
   Evidence: PMID 8155713, 8605195

11. HMR_4564, EC 2.1.1.4
   5-hydroxyindoleacetate + SAM => 5-methoxyindoleacetate + H+ + SAH  (cytosol)
   Genes: asmt

12. HMR_4561, EC 1.1.1.1
   5-hydroxyindoleacetaldehyde + H+ + NADPH <=> 5-hydroxytryptophol + NADP+  (cytosol)
   Genes: LOC103379262 or LOC103390640 or adhfe1
   Evidence: PMID 10336614

13. HMR_4563, EC 2.1.1.6
   5-hydroxytryptophol + SAM => 5-methoxytryptophol + H+ + SAH  (cytosol)
   Genes: LOC103390712 or lrrc51 or tomt
   Evidence: PMID 7743212, 11821057

14. HMR_4549, EC 2.8.2.-
   6-hydroxymelatonin-sulfate + H+ <=> 6-hydroxymelatonin + sulfite  (cytosol)
   Genes: gal3st3 or LOC103388121 or LOC103382323 or LOC103378716 or LOC103382275 or usta or gal3st2 or sult4a1 or sult2st3 or ENSCSEG00000005316 or hs6st1a or hs6st2 or LOC103377878 or LOC103389634 or chst7 or sult1st6 or LOC103376823 or ndst3 or chst10 or LOC103388735 or ndst1b or hs3st3b1a or chst8 or ENSCSEG00000013561 or chst2b or LOC103393081 or hs2st1a or LOC103387783 or gal3st4 or sult3st1 or LOC103385521

15. HMR_4551
   2 formyl-N-acetyl-5-methoxykynurenamine + H2O2 => CO2 + formate + H+ + 2 N-acetyl-5-methoxykynuramine  (cytosol)
   Evidence: PMID 12044950